Purine metabolism in Marinitoga piezophila KA3
Subsystem of EMBL GEMs Marinitoga piezophila KA3, a genome-scale metabolic model of Marinitoga piezophila KA3. It holds 3 reactions and 3 genes.
The model file names no subsystems; reactions are grouped by the subsystem or pathway that their identifiers have in BiGG, VMH, KEGG or MetaCyc, so a group may be only a fragment of its pathway.

1. Deoxyadenosine kinase, EC 2.7.1.76
   ATP + Deoxyadenosine → ADP + DAMP + H+  (cytosol)
   Genes: WP_014295687.1

2. Deoxyguanosine kinase, EC 2.7.1.113, 2.7.1.145, 2.7.1.74
   ATP + Deoxyguanosine → ADP + DGMP + H+  (cytosol)
   Genes: WP_083825913.1

3. Nucleoside diphosphate kinase  ATPIDP, EC 2.7.4.6
   ATP + IDP → ADP + ITP  (cytosol)
   Genes: WP_014296018.1